7,8-dihydroneopterin triphosphate biosynthesis in Serpentinicella alkaliphila

Class: Cofactor biosynthesis. Proteins placed by automatic annotation (unreviewed entries).

Sub-pathway: 7,8-dihydroneopterin triphosphate from GTP
Step 1 of 1: GTP cyclohydrolase I (EC 3.5.4.16). Genes: folE (EDD79_100624, A0A4R2TMC3)
  GTP + H2O = 7,8-dihydroneopterin 3'-triphosphate + formate + H(+) [RHEA:17473]
